EMBL GEMs Polynucleobacter duraquae MWH MoK4: PHAs Metabolism
Organism: Polynucleobacter duraquae MWH MoK4
24 reactions and 2 genes.
The model file names no subsystems; reactions are grouped by the subsystem or pathway that their identifiers have in BiGG, VMH, KEGG or MetaCyc, so a group may be only a fragment of its pathway.

- (R)-3-Hydroxydecanoyl-[acyl-carrier protein] + CoA ⇌ Acyl carrier protein + (R)-Hydroxydecanoyl-CoA in the cytosol. 3 Hydroxyacyl ACPCoA Transacylase, no gene assigned.
- (R)-3-Hydroxydodecanoyl-[acyl-carrier protein] + CoA ⇌ Acyl carrier protein + (R)-3-Hydroxydodecanoyl-CoA in the cytosol. 3 Hydroxyacyl ACPCoA Transacylase, no gene assigned.
- (R)-3-Hydroxytetradecanoyl-[acyl-carrier protein] + CoA ⇌ Acyl carrier protein + (R)-3-hydroxytetradecanoyl-coa in the cytosol. 3 Hydroxyacyl ACPCoA Transacylase, no gene assigned.
- (R)-3-Hydroxyhexanoyl-[acyl-carrier protein] + CoA ⇌ Acyl carrier protein + (R)-Hydroxyhexanoyl-CoA in the cytosol. 3 Hydroxyacyl ACPCoA Transacylase, no gene assigned.
- (R)-3-Hydroxyoctanoyl-[acyl-carrier protein] + CoA ⇌ Acyl carrier protein + (R)-Hydroxyoctanoyl-CoA in the cytosol. 3 Hydroxyacyl ACPCoA Transacylase, no gene assigned.
- (R)-Hydroxyoctanoyl-CoA + Medium-chain length Polyhydroxyalkanoate growing. → CoA + C8:0-Medium-chain length Polyhydroxyalkanoate. in the cytosol. PHAPC80, encoded by WP_046330158.1.
- CoA + C8:0-Medium-chain length Polyhydroxyalkanoate. → (R)-Hydroxyoctanoyl-CoA + Medium-chain length Polyhydroxyalkanoate growing. in the cytosol. DPHAPC80, no gene assigned.
- 3-Oxooctanoyl-CoA + H+ + NADPH ⇌ NADP+ + (R)-Hydroxyoctanoyl-CoA in the cytosol. 3R  3 Hydroxyacyl CoANADP oxidoreductase (EC 1.1.1.36), encoded by WP_046330562.1.
- (R)-Hydroxydecanoyl-CoA + Medium-chain length Polyhydroxyalkanoate growing. → CoA + C10:0-Medium-chain length Polyhydroxyalkanoate. in the cytosol. PHAPC100, encoded by WP_046330158.1.
- CoA + C10:0-Medium-chain length Polyhydroxyalkanoate. → (R)-Hydroxydecanoyl-CoA + Medium-chain length Polyhydroxyalkanoate growing. in the cytosol. DPHAPC100, no gene assigned.
- 3-Oxodecanoyl-CoA + H+ + NADPH ⇌ NADP+ + (R)-Hydroxydecanoyl-CoA in the cytosol. 3R  3 Hydroxyacyl CoANADP oxidoreductase (EC 1.1.1.36), encoded by WP_046330562.1.
- (R)-3-Hydroxydodecanoyl-CoA + Medium-chain length Polyhydroxyalkanoate growing. → CoA + C12:0-Medium-chain length Polyhydroxyalkanoate. in the cytosol. PHAPC120, encoded by WP_046330158.1.
- CoA + C12:0-Medium-chain length Polyhydroxyalkanoate. → (R)-3-Hydroxydodecanoyl-CoA + Medium-chain length Polyhydroxyalkanoate growing. in the cytosol. DPHAPC120, no gene assigned.
- 3-Oxododecanoyl-CoA + H+ + NADPH ⇌ NADP+ + (R)-3-Hydroxydodecanoyl-CoA in the cytosol. R  Hydroxyacyl CoANADP oxidoreductase, encoded by WP_046330562.1.
- (R)-Hydroxydodecanoyl-5-en-CoA + Medium-chain length Polyhydroxyalkanoate growing. → CoA + C12:1-Medium-chain length Polyhydroxyalkanoate. in the cytosol. PHAPC121, encoded by WP_046330158.1.
- CoA + C12:1-Medium-chain length Polyhydroxyalkanoate. → (R)-Hydroxydodecanoyl-5-en-CoA + Medium-chain length Polyhydroxyalkanoate growing. in the cytosol. DPHAPC121, no gene assigned.
- (R)-3-hydroxytetradecanoyl-coa + Medium-chain length Polyhydroxyalkanoate growing. → CoA + C14:0-Medium-chain length Polyhydroxyalkanoate. in the cytosol. PHAPC140, encoded by WP_046330158.1.
- CoA + C14:0-Medium-chain length Polyhydroxyalkanoate. → (R)-3-hydroxytetradecanoyl-coa + Medium-chain length Polyhydroxyalkanoate growing. in the cytosol. DPHAPC140, no gene assigned.
- 3-Oxotetradecanoyl-CoA + H+ + NADPH ⇌ NADP+ + (R)-3-hydroxytetradecanoyl-coa in the cytosol. 3R  3 Hydroxyacyl CoANADP oxidoreductase (EC 1.1.1.36), encoded by WP_046330562.1.
- (R)-3-hydroxy-cis-myristol-7-eoyl-CoA + Medium-chain length Polyhydroxyalkanoate growing. → CoA + C14:1-Medium-chain length Polyhydroxyalkanoate. in the cytosol. PHAPC141, encoded by WP_046330158.1.
- CoA + C14:1-Medium-chain length Polyhydroxyalkanoate. → (R)-3-hydroxy-cis-myristol-7-eoyl-CoA + Medium-chain length Polyhydroxyalkanoate growing. in the cytosol. DPHAPC141, no gene assigned.
- (R)-Hydroxyhexanoyl-CoA + Medium-chain length Polyhydroxyalkanoate growing. → CoA + C6:0-Medium-chain length Polyhydroxyalkanoate in the cytosol. PHAPC60, encoded by WP_046330158.1.
- CoA + C6:0-Medium-chain length Polyhydroxyalkanoate → (R)-Hydroxyhexanoyl-CoA + Medium-chain length Polyhydroxyalkanoate growing. in the cytosol. DPHAPC60, no gene assigned.
- 3-Oxohexanoyl-CoA + H+ + NADPH ⇌ NADP+ + (R)-Hydroxyhexanoyl-CoA in the cytosol. 3R  3 Hydroxyacyl CoANADP oxidoreductase (EC 1.1.1.36), encoded by WP_046330562.1.

Genes: WP_046330158.1, WP_046330562.1